Pathway: Nicotinate and nicotinamide metabolism - Mesorhizobium ciceri biovar biserrulae
KEGG pathway mci00760
Organism: Mesorhizobium ciceri biovar biserrulae (Prokaryotes > Bacteria > Alphaproteobacteria > Mesorhizobium)
Genes are placed on KEGG's reference pathway by orthology. The organism may not use every step.
Class: Metabolism > Metabolism of cofactors and vitamins

## NAD biosynthesis, aspartate => quinolinate => NAD (module M00115, complete in this genome)
Step 1: L-Aspartate => Iminoaspartate. L-Aspartate + Oxygen <=> Iminoaspartate + Hydrogen peroxide (R00481, EC 1.4.3.16). Catalysed by L-aspartate oxidase: Mesci_5578.
Step 2: Iminoaspartate => Quinolinate. Quinolinate + 2 H2O + Orthophosphate <=> Iminoaspartate + Glycerone phosphate (R04292, EC 2.5.1.72). Catalysed by quinolinate synthase: Mesci_5577.
Step 3: Quinolinate => Nicotinate D-ribonucleotide. Nicotinate D-ribonucleotide + Diphosphate + CO2 <=> Quinolinate + 5-Phospho-alpha-D-ribose 1-diphosphate (R03348, EC 2.4.2.19). Catalysed by nicotinate-nucleotide pyrophosphorylase (carboxylating): Mesci_5579.
Step 4: Nicotinate D-ribonucleotide <=> Deamino-NAD+. ATP + Nicotinate D-ribonucleotide <=> Diphosphate + Deamino-NAD+ (R03005, EC 2.7.7.18). Catalysed by nicotinate-nucleotide adenylyltransferase: Mesci_1212.
Step 5: Deamino-NAD+ => NAD+. ATP + Deamino-NAD+ + Ammonia <=> AMP + Diphosphate + NAD+ (R00189, EC 6.3.1.5). Catalysed by NAD+ synthase: Mesci_4119, Mesci_5376, Mesci_6439.

## Further reactions
Maleamate => Maleic acid. Maleic acid + Ammonia <=> Maleamate + H2O (R03540, EC 3.5.1.107). Catalysed by maleamate amidohydrolase: Mesci_0837.
Maleic acid <=> Fumarate (R01087, EC 5.2.1.1). Catalysed by maleate isomerase: Mesci_2504, Mesci_4174.
Succinate semialdehyde => Succinate. Succinate semialdehyde + NAD+ + H2O <=> Succinate + NADH + H+ (R00713, EC 1.2.1.16). Catalysed by succinate-semialdehyde dehydrogenase / glutarate-semialdehyde dehydrogenase: Mesci_3425, Mesci_5386, Mesci_5665, Mesci_5685.
Succinate semialdehyde => Succinate. Succinate semialdehyde + NADP+ + H2O <=> Succinate + NADPH + H+ (R00714, EC 1.2.1.16, 1.2.1.79). Catalysed by succinate-semialdehyde dehydrogenase / glutarate-semialdehyde dehydrogenase: Mesci_3425, Mesci_5386, Mesci_5665, Mesci_5685.
6-Hydroxynicotinate => 6-Oxo-1,4,5,6-tetrahydronicotinate. 6-Hydroxynicotinate + Reduced ferredoxin <=> 6-Oxo-1,4,5,6-tetrahydronicotinate + Oxidized ferredoxin (R03164, EC 1.3.7.1). Catalysed by 6-hydroxynicotinate reductase: Mesci_0583.
6-Oxo-1,4,5,6-tetrahydronicotinate => 2-Formylglutarate. 6-Oxo-1,4,5,6-tetrahydronicotinate + 2 H2O <=> 2-Formylglutarate + Ammonia (R07984, EC 3.5.2.18). Catalysed by enamidase: Mesci_2473.
Nicotinate D-ribonucleotide <=> Nicotinate. Nicotinate D-ribonucleotide + Diphosphate + ADP + Orthophosphate <=> Nicotinate + 5-Phospho-alpha-D-ribose 1-diphosphate + ATP + H2O + H+ (R01724, EC 6.3.4.21). Catalysed by nicotinate phosphoribosyltransferase: Mesci_0572.
Nicotinate D-ribonucleotide => Nicotinate D-ribonucleoside. Nicotinate D-ribonucleotide + H2O <=> Nicotinate D-ribonucleoside + Orthophosphate (R03346, EC 3.1.3.5). Catalysed by 5'-nucleotidase: Mesci_5666; 5'/3'-nucleotidase: Mesci_1472, Mesci_3499; 5'-nucleotidase / UDP-sugar diphosphatase: Mesci_1888.
Nicotinate D-ribonucleoside <=> Nicotinate. Nicotinate D-ribonucleoside + Orthophosphate <=> Nicotinate + alpha-D-Ribose 1-phosphate + H+ (R02295, EC 2.4.2.1). Catalysed by purine-nucleoside phosphorylase: Mesci_1786; purine-nucleoside phosphorylase: Mesci_4082.
Deamino-NAD+ => Nicotinate D-ribonucleotide. Deamino-NAD+ + H2O <=> AMP + Nicotinate D-ribonucleotide (R03004, EC 3.6.1.22, 3.6.1.9). Catalysed by NAD+ diphosphatase: Mesci_0061; nucleoside triphosphate diphosphatase: Mesci_3714.
Nicotinamide => Nicotinate. Nicotinamide + H2O <=> Nicotinate + Ammonia (R01268, EC 3.5.1.19). Catalysed by nicotinamidase/pyrazinamidase: Mesci_0580.
NAD+ => Nicotinamide D-ribonucleotide. NAD+ + H2O <=> AMP + Nicotinamide D-ribonucleotide (R00103, EC 3.6.1.22, 3.6.1.9). Catalysed by NAD+ diphosphatase: Mesci_0061; nucleoside triphosphate diphosphatase: Mesci_3714.
Nicotinamide D-ribonucleotide <=> NAD+. ATP + Nicotinamide D-ribonucleotide <=> Diphosphate + NAD+ (R00137, EC 2.7.7.18). Catalysed by nicotinate-nucleotide adenylyltransferase: Mesci_1212.
NAD+ => NADP+. ATP + NAD+ <=> ADP + NADP+ (R00104, EC 2.7.1.23). Catalysed by NAD+ kinase: Mesci_3574.
NAD+ <=> NADP+. NADPH + NAD+ <=> NADP+ + NADH (R00112, EC 1.6.1.1). Catalysed by NAD(P) transhydrogenase: Mesci_4502.
NAD+ <=> NADP+. NADPH + NAD+ + H+ <=> NADP+ + NADH + H+ (R13176, EC 7.1.1.1). Catalysed by proton-translocating NAD(P)+ transhydrogenase subunit alpha: Mesci_0331, Mesci_0332; proton-translocating NAD(P)+ transhydrogenase subunit beta: Mesci_0330.
Nicotinamide D-ribonucleotide => Nicotinate D-ribonucleotide. Nicotinamide D-ribonucleotide + H2O <=> Nicotinate D-ribonucleotide + Ammonia (R02322, EC 3.5.1.42). Catalysed by nicotinamide-nucleotide amidase: Mesci_3704.
Nicotinamide D-ribonucleotide => Nicotinamide-beta-riboside. Nicotinamide D-ribonucleotide + H2O <=> Nicotinamide-beta-riboside + Orthophosphate (R02323, EC 3.1.3.5). Catalysed by 5'-nucleotidase: Mesci_5666; 5'/3'-nucleotidase: Mesci_1472, Mesci_3499; 5'-nucleotidase / UDP-sugar diphosphatase: Mesci_1888.
Nicotinamide-beta-riboside <=> Nicotinamide. Nicotinamide-beta-riboside + Orthophosphate <=> Nicotinamide + alpha-D-Ribose 1-phosphate (R02294, EC 2.4.2.1). Catalysed by purine-nucleoside phosphorylase: Mesci_1786; purine-nucleoside phosphorylase: Mesci_4082.

## Modules complete in this genome
NAD biosynthesis, aspartate => quinolinate => NAD (M00115)
